ecModel_batch (Yeast-Species-GEMs, ec_Saccharomyces_eubayanus_GEM): Synthesis and degradation of ketone bodies
Organism: Saccharomyces eubayanus
6 reactions and 2 genes.

reaction | equation | compartment | EC | gene rule | PMID
acetyl-CoA C-acetyltransferase | 2 acetyl-CoA -> acetoacetyl-CoA + CoA | cytoplasm | 2.3.1.9 | ERG10 | -
acetyl-CoA C-acetyltransferase (reversible) | acetoacetyl-CoA + CoA -> 2 acetyl-CoA | cytoplasm | 2.3.1.9 | ERG10 | -
hydroxymethylglutaryl CoA synthase (No1) | acetoacetyl-CoA + acetyl-CoA + H2O + 8.33334e-06 prot_A0A0L8RCR8 -> 3-hydroxy-3-methylglutaryl-CoA + CoA + H+ | cytoplasm | - | ERG13 | -
acetyl-CoA C-acetyltransferase | 2 acetyl-CoA -> acetoacetyl-CoA + CoA | mitochondrion | 2.3.1.9 | ERG10 | -
acetyl-CoA C-acetyltransferase (reversible) | acetoacetyl-CoA + CoA -> 2 acetyl-CoA | mitochondrion | 2.3.1.9 | ERG10 | -
hydroxymethylglutaryl CoA synthase (No1) | acetoacetyl-CoA [mitochondrion] + acetyl-CoA [mitochondrion] + H2O [mitochondrion] + 8.33334e-06 prot_A0A0L8RCR8 [cytoplasm] -> 3-hydroxy-3-methylglutaryl-CoA [mitochondrion] + CoA [mitochondrion] + H+ [mitochondrion] | several | - | ERG13 | -